Organism: Tripterygium wilfordii
Source: MapMan bin assignment (PLAZA 5.0)

Genes assigned to this bin (2):
- TWI56G0581
- TWI36G0533

MapMan bin: DNA damage response > homologous recombination repair (HR) > BRCC DNA-damage response complex > component BRCC45
Identifier: 14.3.2.3
Parent bin: DNA damage response > homologous recombination repair (HR) > BRCC DNA-damage response complex
